WNT3
Organism: Homo sapiens

Predicted complexes listed under this subunit:
- WNT3, PIGB [hu.MAP3]
- ZNF182, WNT3, ZNF614, ZNF300, GALNT8, SLC9A8 [hu.MAP3]
- ZNF432, ZNF182, WNT3, ZNF614, ZNF248, ZNF300, GALNT8, SLC9A8 [hu.MAP3]